Protein biosynthesis > ribosome biogenesis > small ribosomal subunit (SSU) > SSU proteome > component RPS18
Spirodela polyrhiza, MapMan bin assignment (PLAZA 5.0)

Identifier: 17.1.3.1.20
Parent bin: Protein biosynthesis > ribosome biogenesis > small ribosomal subunit (SSU) > SSU proteome

Genes assigned to this bin (2):
- Spipo11G0011500
- Spipo2G0012400
